Pathway: DNA replication - Pararhodospirillum photometricum
KEGG pathway rpm03030
Organism: Pararhodospirillum photometricum (Prokaryotes > Bacteria > Alphaproteobacteria > Pararhodospirillum)
Genes are placed on KEGG's reference pathway by orthology. The organism may not use every step.
Only part of this genome's gene assignments is listed here.
Class: Genetic Information Processing > Replication and repair

A complex network of interacting proteins and enzymes is required for DNA replication. Generally, DNA replication follows a multistep enzymatic pathway. At the DNA replication fork, a DNA helicase (DnaB or MCM complex) precedes the DNA synthetic machinery and unwinds the duplex parental DNA in cooperation with the SSB or RPA. On the leading strand, replication occurs continuously in a 5 to 3 direction, whereas on the lagging strand, DNA replication occurs discontinuously by synthesis and joining of short Okazaki fragments. In prokaryotes, the leading strand replication apparatus consists of a DNA polymerase (pol III core), a sliding clamp (beta), and a clamp loader (gamma delta complex). The DNA primase (DnaG) is needed to form RNA primers. Normally, during replication of the lagging-strand DNA template, an RNA primer is removed either by an RNase H or by the 5 to 3 exonuclease activity of DNA pol I, and the DNA ligase joins the Okazaki fragments. In eukaryotes, three DNA polymerases (alpha, delta, and epsilon) have been identified. DNA primase forms a permanent complex with DNA polymerase alpha. PCNA and RFC function as a clamp and a clamp loader. FEN 1 and RNase H1 remove the RNA from the Okazaki fragments and DNA ligase I joins the DNA.

Genes:
ligA (RSPPHO_02302): DNA ligase [K01972; EC 6.5.1.2]
RSPPHO_01423: DnaB helicase [K02314; EC 5.6.2.3]
RSPPHO_03171: DNA primase [K02316; EC 2.7.7.101]
RSPPHO_02779: DNA polymerase A [K02335; EC 2.7.7.7]
RSPPHO_03149: DNA polymerase III, alpha subunit [K02337; EC 2.7.7.7]
RSPPHO_03150: DNA polymerase III, alpha subunit [K02337; EC 2.7.7.7]
RSPPHO_00827: DNA polymerase III, beta subunit [K02338; EC 2.7.7.7]
RSPPHO_01918: DNA polymerase III, chi subunit [K02339; EC 2.7.7.7]
RSPPHO_00282: DNA polymerase III, delta subunit [K02340; EC 2.7.7.7]
RSPPHO_01305: DNA polymerase III, delta prime subunit [K02341; EC 2.7.7.7]
RSPPHO_00926: DNA polymerase III, epsilon subunit [K02342; EC 2.7.7.7]
RSPPHO_02078: DNA polymerase III, epsilon subunit [K02342; EC 2.7.7.7]
RSPPHO_02796: 3'-5' exonuclease [K02342; EC 2.7.7.7]
RSPPHO_03027: Exonuclease [K02342; EC 2.7.7.7]
RSPPHO_01471: DNA-directed DNA polymerase [K02343; EC 2.7.7.7]
RSPPHO_02958: Single-stranded DNA-binding protein [K03111]
rnhA (RSPPHO_02685): Ribonuclease H [K03469; EC 3.1.26.4]
RSPPHO_00742: Ribonuclease [K03470; EC 3.1.26.4]
